Gluconeogenesis in Thermosyntropha lipolytica DSM 11003

Class: Carbohydrate biosynthesis. Proteins placed by automatic annotation (unreviewed entries).

Member: triose-phosphate isomerase (EC 5.3.1.1). Genes: tpiA (SAMN02745221_00921, A0A1M5MG81)
  D-glyceraldehyde 3-phosphate = dihydroxyacetone phosphate [RHEA:18585]
Member: L-serine ammonia-lyase (EC 4.3.1.17). Genes: SAMN02745221_00110 (A0A1M5JGB1)
  L-serine = pyruvate + NH4(+) [RHEA:19169]
